L-serine biosynthesis in Oryzihumus leptocrescens

Class: Amino-acid biosynthesis. Proteins placed by automatic annotation (unreviewed entries).

Sub-pathway: L-serine from 3-phospho-D-glycerate
Step 1 of 3: phosphoglycerate dehydrogenase (EC 1.1.1.95); 2-oxoglutarate reductase (EC 1.1.1.399). Genes: FB474_2634 (A0A542ZLK0)
  (2R)-3-phosphoglycerate + NAD(+) = 3-phosphooxypyruvate + NADH + H(+) [RHEA:12641]
  (R)-2-hydroxyglutarate + NAD(+) = 2-oxoglutarate + NADH + H(+) [RHEA:49612]
Step 2 of 3: phosphoserine transaminase (EC 2.6.1.52). Genes: serC (FB474_0214, A0A542ZEV8)
  O-phospho-L-serine + 2-oxoglutarate = 3-phosphooxypyruvate + L-glutamate [RHEA:14329]
  4-(phosphooxy)-L-threonine + 2-oxoglutarate = (R)-3-hydroxy-2-oxo-4-phosphooxybutanoate + L-glutamate [RHEA:16573]
Step 3 of 3: phosphoserine phosphatase (EC 3.1.3.3). Genes: FB474_1987 (A0A542ZJR2)
  O-phospho-D-serine + H2O = D-serine + phosphate [RHEA:24873]
  O-phospho-L-serine + H2O = L-serine + phosphate [RHEA:21208]
